One subsystem of YL32 (AGStecher/OMM12-Resource), a genome-scale metabolic model of Enterocloster clostridioformis: 3 reactions and 5 genes.

- deoxyribose-5-phosphate ⇌ Acetaldehyde + Glyceraldehyde3-phosphate in the cytosol. 2-deoxy-D-ribose-5-phosphate acetaldehyde-lyase (D-glyceraldehyde-3-phosphate-forming) (EC 4.1.2.4), encoded by QQQ98456_1.
- NAD + CoA + Acetaldehyde ⇌ H+ + NADH + Acetyl-CoA in the cytosol. acetaldehyde:NAD+ oxidoreductase (CoA-acetylating) (EC 1.2.1.10), encoded by QQQ99531_1 or QQR00571_1 or QQR04193_1.
- NAD + CoA + Butanal ⇌ H+ + NADH + Butyryl-CoA in the cytosol. butanal:NAD+ oxidoreductase (CoA-acylating) (EC 1.2.1.57), encoded by QQQ99531_1 or QQR00571_1 or QQR03842_1 or QQR04193_1.

Genes: QQQ99531_1, QQR00571_1, QQR04193_1, QQQ98456_1, QQR03842_1

Subsystem: 2-deoxy-D-ribose degradation I